# Sobic.001G261700 targets

Organism: Sorghum bicolor
Source: PlantRegMap
Method: promoter scan with the factor's binding motif, no further support

Genes with the motif in their promoter (334):
Sobic.004G113700, Sobic.001G094600, Sobic.005G059100, Sobic.001G138300, Sobic.001G154200, Sobic.005G051600, Sobic.001G538000, Sobic.008G098500, Sobic.001G030800, Sobic.003G444700, Sobic.003G312550, Sobic.005G197000, Sobic.002G319900, Sobic.001G255866, Sobic.001G277800, Sobic.002G256700, Sobic.009G166500, Sobic.001G261569, Sobic.005G118300, Sobic.001G541232, Sobic.003G105600, Sobic.005G160900, Sobic.004G249300, Sobic.010G186500, Sobic.006G067050,
Sobic.002G365400, Sobic.001G237250, Sobic.003G206500, Sobic.001G075800, Sobic.003G196500, Sobic.009G238000, Sobic.002G303300, Sobic.008G179600, Sobic.003G063200, Sobic.004G235801, Sobic.008G047700, Sobic.001G208900, Sobic.005G021500, Sobic.009G209500, Sobic.008G187100, Sobic.007G015400, Sobic.003G053750, Sobic.007G151600, Sobic.001G078900, Sobic.K001301, Sobic.003G308000, Sobic.001G178800, Sobic.001G527200, Sobic.010G068100, Sobic.010G000100,
Sobic.002G215800, Sobic.003G293500, Sobic.005G016550, Sobic.002G296500, Sobic.001G513400, Sobic.001G107001, Sobic.007G227300, Sobic.002G234700, Sobic.008G160000, Sobic.003G243500, Sobic.010G224700, Sobic.003G238900, Sobic.008G192400, Sobic.002G082950, Sobic.002G209400, Sobic.006G270700, Sobic.005G171900, Sobic.002G051450, Sobic.010G242800, Sobic.004G167400, Sobic.003G010500, Sobic.002G255200, Sobic.008G126500, Sobic.010G165700, Sobic.008G140600,
Sobic.005G077966, Sobic.002G046500, Sobic.006G039600, Sobic.002G253900, Sobic.004G159000, Sobic.002G077600, Sobic.002G016000, Sobic.003G090400, Sobic.003G025600, Sobic.001G153200, Sobic.006G272600, Sobic.002G169900, Sobic.007G058800, Sobic.005G078000, Sobic.007G022400, Sobic.005G147200, Sobic.002G187600, Sobic.002G214900, Sobic.002G050700, Sobic.001G257650, Sobic.003G394900, Sobic.007G106800, Sobic.001G413900, Sobic.010G213500, Sobic.007G197600,
Sobic.002G221800, Sobic.002G140100, Sobic.006G044400, Sobic.008G121501, Sobic.005G175150, Sobic.007G124100, Sobic.003G138600, Sobic.006G183301, Sobic.001G153000, Sobic.009G246400, Sobic.001G037400, Sobic.007G155500, Sobic.010G021401, Sobic.007G166701, Sobic.007G165300, Sobic.005G035800, Sobic.005G069700, Sobic.007G214300, Sobic.001G526600, Sobic.002G051200, Sobic.010G133500, Sobic.003G427400, Sobic.002G008200, Sobic.003G441400, Sobic.007G007650,
Sobic.009G247900, Sobic.010G168800, Sobic.004G207733, Sobic.010G009466, Sobic.010G203200, Sobic.003G083300, Sobic.003G248500, Sobic.006G074100, Sobic.010G089500, Sobic.003G311200, Sobic.002G411800, Sobic.003G202800, Sobic.001G053700, Sobic.005G097700, Sobic.002G187032, Sobic.001G284400, Sobic.007G180100, Sobic.001G482500, Sobic.001G083450, Sobic.004G302700, Sobic.008G088812, Sobic.001G129500, Sobic.005G110523, Sobic.003G374600, Sobic.010G250900,
Sobic.003G378000, Sobic.007G090451, Sobic.002G276500, Sobic.004G224900, Sobic.002G042400, Sobic.001G333000, Sobic.006G138850, Sobic.002G234600, Sobic.007G084900, Sobic.004G149400, Sobic.006G244800, Sobic.002G345700, Sobic.002G034500, Sobic.007G220066, Sobic.001G397550, Sobic.004G035601, Sobic.006G162400, Sobic.002G328100, Sobic.003G128550, Sobic.005G229800, Sobic.002G192101, Sobic.004G013800, Sobic.K006500, Sobic.010G234200, Sobic.008G137700,
Sobic.004G101300, Sobic.001G113200, Sobic.005G164966, Sobic.007G215200, Sobic.004G210200, Sobic.010G160800, Sobic.001G321800, Sobic.006G095400, Sobic.010G046200, Sobic.004G030400, Sobic.001G360800, Sobic.009G170700, Sobic.003G067100, Sobic.001G270301, Sobic.004G286250, Sobic.002G355100, Sobic.003G251800, Sobic.001G326700, Sobic.009G057800, Sobic.008G180200, Sobic.005G039000, Sobic.009G134700, Sobic.008G192600, Sobic.010G209600, Sobic.009G120600,
Sobic.010G089850, Sobic.006G139300, Sobic.009G097000, Sobic.002G196500, Sobic.006G045800, Sobic.003G222200, Sobic.007G166800, Sobic.009G224200, Sobic.004G251600, Sobic.001G092100, Sobic.002G251200, Sobic.002G149500, Sobic.005G036900, Sobic.002G275600, Sobic.003G404100, Sobic.003G243900, Sobic.004G088700, Sobic.002G247200, Sobic.010G136250, Sobic.005G089300, Sobic.006G080200, Sobic.001G350200, Sobic.004G112300, Sobic.001G513300, Sobic.001G047100,
Sobic.001G113000, Sobic.002G291600, Sobic.003G085600, Sobic.006G079800, Sobic.004G306900, Sobic.007G162700, Sobic.002G367800, Sobic.004G161301, Sobic.002G184700, Sobic.008G185600, Sobic.009G203500, Sobic.008G166250, Sobic.003G204400, Sobic.005G182600, Sobic.001G337800, Sobic.001G328000, Sobic.003G378050, Sobic.001G261484, Sobic.001G381500, Sobic.010G221200, Sobic.009G098300, Sobic.001G033400, Sobic.001G465450, Sobic.003G067000, Sobic.003G296700,
Sobic.001G007500, Sobic.010G267000, Sobic.002G317300, Sobic.006G199601, Sobic.001G322700, Sobic.006G219700, Sobic.005G110532, Sobic.001G324200, Sobic.005G046600, Sobic.001G017700, Sobic.004G172500, Sobic.002G249101, Sobic.003G349400, Sobic.004G075700, Sobic.007G082000, Sobic.007G220100, Sobic.001G017600, Sobic.002G304801, Sobic.010G037000, Sobic.005G195301, Sobic.010G191301, Sobic.001G477100, Sobic.004G291900, Sobic.002G385300, Sobic.008G028900,
Sobic.009G086800, Sobic.010G113100, Sobic.004G099650, Sobic.006G034300, Sobic.007G086800, Sobic.010G141433, Sobic.006G106100, Sobic.002G061800, Sobic.002G182400, Sobic.006G216300, Sobic.003G008000, Sobic.004G098200, Sobic.002G306201, Sobic.002G220100, Sobic.001G472301, Sobic.001G360200, Sobic.008G082000, Sobic.007G020600, Sobic.003G011100, Sobic.004G226300, Sobic.007G026100, Sobic.007G150700, Sobic.003G030400, Sobic.001G327300, Sobic.002G202200,
Sobic.005G147100, Sobic.007G003600, Sobic.002G121800, Sobic.004G119700, Sobic.001G243600, Sobic.003G250900, Sobic.003G392550, Sobic.007G178300, Sobic.002G064700, Sobic.002G095300, Sobic.003G362900, Sobic.002G426650, Sobic.003G294550, Sobic.007G105400, Sobic.001G078600, Sobic.007G207400, Sobic.005G147032, Sobic.005G043800, Sobic.005G138800, Sobic.006G063400, Sobic.002G042900, Sobic.008G152600, Sobic.004G177300, Sobic.004G224800, Sobic.002G224450,
Sobic.001G208800, Sobic.001G454401, Sobic.004G303300, Sobic.003G179100, Sobic.001G478000, Sobic.008G132400, Sobic.001G495300, Sobic.008G008400, Sobic.001G131001
